Organism: Rattus norvegicus (translated from human by orthology)
Evidence: text mining, prediction, high-throughput screens or automatic expansion of pathway diagrams; not curated as such by hand

Text-mined or predicted regulation:
- Transcription factors without a cited paper, each regulates transcription of [this gene product]: A0A8I5ZMQ8, Esr1, Fos, Foxa1, Gata2, Gata3, Tfap2c [PAZAR, DoRothEA confidence D]; Mitf [ARACNe-GTEx, PAZAR, DoRothEA confidence D]

Target: A6JUP8
Identifier: A6JUP8